Phytohormone action > signalling peptides > NCRP (non-cysteine-rich-peptide) category > DVL/ROT-peptide activity > DVL/RTFL-precursor polypeptide
Pisum sativum, MapMan bin assignment (PLAZA 5.0)

Identifier: 11.10.1.6.1
Parent bin: Phytohormone action > signalling peptides > NCRP (non-cysteine-rich-peptide) category > DVL/ROT-peptide activity

Genes assigned to this bin (1):
- Psat3g042400
